Organism: Trichodelitschia bisporula. Proteins placed by automatic annotation (unreviewed entries).

Member: trimethyllysine dioxygenase (EC 1.14.11.8). Genes: EJ06DRAFT_468593 (A0A6G1I9S8)
  N(6),N(6),N(6)-trimethyl-L-lysine + 2-oxoglutarate + O2 = (3S)-3-hydroxy-N(6),N(6),N(6)-trimethyl-L-lysine + succinate + CO2 [RHEA:14181]

Pathway: carnitine biosynthesis (amine and polyamine biosynthesis) in Trichodelitschia bisporula.
